5-phospho-alpha-D-ribose 1-diphosphate biosynthesis in Zophobihabitans entericus

Class: Metabolic intermediate biosynthesis. Proteins placed by automatic annotation (unreviewed entries).

Sub-pathway: 5-phospho-alpha-D-ribose 1-diphosphate from D-ribose 5-phosphate (route I)
Step 1 of 1: ribose-phosphate diphosphokinase (EC 2.7.6.1). Genes: prs (IPMB12_05135, A0A6G9IBM5)
  D-ribose 5-phosphate + ATP = 5-phospho-alpha-D-ribose 1-diphosphate + AMP + H(+) [RHEA:15609]

Not placed at a step:
Member: phosphopentomutase (EC 5.4.2.7). Genes: deoB (IPMB12_10015, A0A6G9IDV0)
  alpha-D-ribose 1-phosphate = D-ribose 5-phosphate [RHEA:18793]
  2-deoxy-alpha-D-ribose 1-phosphate = 2-deoxy-D-ribose 5-phosphate [RHEA:27658]
